N(7)-methylguanine-tRNA biosynthesis in Sediminicurvatus halobius

Class: tRNA modification. Proteins placed by automatic annotation (unreviewed entries).

Member: tRNA (guanine(46)-N(7))-methyltransferase (EC 2.1.1.33). Genes: trmB (DEM34_09890, A0A2U2N220)
  guanosine(46) in tRNA + S-adenosyl-L-methionine = N(7)-methylguanosine(46) in tRNA + S-adenosyl-L-homocysteine [RHEA:42708]
